A KEGG organism pathway
Organism: Microcaldota archaeon (Prokaryotes > Archaea > Microcaldota > unclassified Microcaldota)
Genes are placed on KEGG's reference pathway by orthology. The organism may not use every step.
Only part of this genome's gene assignments is listed here.

## Reactions
4-Aminobutanoate <=> Succinate semialdehyde. 4-Aminobutanoate + 2-Oxoglutarate <=> Succinate semialdehyde + L-Glutamate (R01648, EC 2.6.1.19). Catalysed by 4-aminobutyrate aminotransferase: ARM1_0322.
L-Glutamate <=> Ammonia + 2-Oxoglutarate. L-Glutamate + NAD+ + H2O <=> 2-Oxoglutarate + Ammonia + NADH + H+ (R00243, EC 1.4.1.3). Catalysed by glutamate dehydrogenase (NAD(P)+): ARM1_0030.
L-Glutamate <=> Ammonia + 2-Oxoglutarate. L-Glutamate + NADP+ + H2O <=> 2-Oxoglutarate + Ammonia + NADPH + H+ (R00248, EC 1.4.1.3). Catalysed by glutamate dehydrogenase (NAD(P)+): ARM1_0030.
(S)-1-Pyrroline-5-carboxylate <=> L-Glutamate. (S)-1-Pyrroline-5-carboxylate + NAD+ + 2 H2O <=> L-Glutamate + NADH + H+ (R00707, EC 1.2.1.88). Catalysed by 1-pyrroline-5-carboxylate dehydrogenase: ARM1_0314.
(S)-1-Pyrroline-5-carboxylate <=> L-Glutamate. (S)-1-Pyrroline-5-carboxylate + NADP+ + 2 H2O <=> L-Glutamate + NADPH + H+ (R00708, EC 1.2.1.88). Catalysed by 1-pyrroline-5-carboxylate dehydrogenase: ARM1_0314.
L-Alanine <=> Pyruvate. L-Alanine + 2-Oxoglutarate <=> Pyruvate + L-Glutamate (R00258, EC 2.6.1.2). Catalysed by alanine-synthesizing transaminase: ARM1_0575.

Name of this pathway: Alanine, aspartate and glutamate metabolism - Microcaldota archaeon
KEGG pathway marv00250
Class: Metabolism > Amino acid metabolism
